A KEGG organism pathway
Organism: Dermacentor albipictus (winter tick) (Eukaryotes > Animals > other Arthropods > Chelicerates)
The steps and any description are KEGG's general ones. This genome's genes are matched to them by orthology.

Reaction sequence 1:
Step 1: Lactosylceramide => Lc3Cer. UDP-N-acetyl-D-glucosamine + Lactosylceramide <=> UDP + Lc3Cer (R05971, EC 2.4.1.206). Catalysed by beta-1,3-N-acetylglucosaminyltransferase 5: 135911915.
Step 2: Lc3Cer => Lc4Cer. UDP-D-galactose + Lc3Cer <=> UDP + Lc4Cer (R06006, EC 2.4.1.86). Catalysed by beta-1,3-galactosyltransferase 1: 135898413, 135899518, 135901433, 135904370, 135911401, 135911412, 135911413, 135917684, 139055208, 139055210.

Further reactions:
Lc3Cer => Paragloboside. UDP-D-galactose + Lc3Cer <=> UDP + Paragloboside (R05977, EC 2.4.1.-). Catalysed by beta-1,4-galactosyltransferase 3: 135898174.
Paragloboside => nLc5Cer. UDP-N-acetyl-D-glucosamine + Paragloboside <=> UDP + nLc5Cer (R05975, EC 2.4.1.149). Catalysed by beta-1,3-N-acetylglucosaminyltransferase 3: 135912089, 135912208.
nLc5Cer => nLc6Cer. UDP-D-galactose + nLc5Cer <=> UDP + nLc6Cer (R06033, EC 2.4.1.-). Catalysed by beta-1,4-galactosyltransferase 3: 135898174.
nLc6Cer => nLc7Cer. UDP-N-acetyl-D-glucosamine + nLc6Cer <=> UDP + nLc7Cer (R05974, EC 2.4.1.149). Catalysed by beta-1,3-N-acetylglucosaminyltransferase 3: 135912089, 135912208.
Paragloboside => IV4Gala-nLc4-Cer. UDP-D-galactose + Paragloboside <=> UDP + IV4Gala-nLc4-Cer (R11375, EC 2.4.1.228). Catalysed by lactosylceramide 4-alpha-galactosyltransferase: 135897495, 135905182, 135907279, 135907295, 135907311, 135908304, 135908325, 135913557, 135915457, 135915524, 135919692, 135920766, 139046642, 139054587, 139055556, 139059320.

This pathway is Glycosphingolipid biosynthesis - lacto and neolacto series - Dermacentor albipictus (winter tick).
KEGG pathway dalb00601
Class: Metabolism > Glycan biosynthesis and metabolism

Modules complete in this genome:
Glycosphingolipid biosynthesis, lacto-series, LacCer => Lc4Cer (M00070)
Glycosphingolipid biosynthesis, neolacto-series, LacCer => nLc4Cer (M00071)
